Membrane Lipid Metabolism in Actinoplanes rectilineatus NRRL B 16090
Subsystem of EMBL GEMs Actinoplanes rectilineatus NRRL B 16090, a genome-scale metabolic model of Actinoplanes rectilineatus NRRL B 16090. It holds 51 reactions and 25 genes.
The model file names no subsystems; reactions are grouped by the subsystem or pathway that their identifiers have in BiGG, VMH, KEGG or MetaCyc, so a group may be only a fragment of its pathway.

1. Acyl-CoA dehydrogenase (butanoyl-CoA) (ACOAD1f), EC 1.3.99.3
   Butanoyl-CoA + FAD ⇌ Crotonoyl-CoA + FADH2  (cytosol)
   Genes: WP_045739657.1 or WP_045743107.1 or WP_045746235.1 or WP_045746551.1

2. 3-hydroxyacyl-CoA dehydratase (3-hydroxybutanoyl-CoA) (ECOAH1), EC 4.2.1.55
   (S)-3-Hydroxybutanoyl-CoA ⇌ Crotonoyl-CoA + H2O  (cytosol)
   Genes: WP_045742460.1 or WP_045743079.1 or WP_045745134.1

3. Acyl-CoA dehydrogenase (hexanoyl-CoA) (ACOAD2f), EC 1.3.99.3
   FAD + Hexanoyl-CoA (n-C6:0CoA) ⇌ FADH2 + Trans-Hex-2-enoyl-CoA  (cytosol)
   Genes: WP_045739657.1 or WP_045743107.1 or WP_045746235.1 or WP_045746551.1

4. 3-hydroxyacyl-CoA dehydratase (3-hydroxyhexanoyl-CoA) (ECOAH2), EC 4.2.1.74
   (S)-3-Hydroxyhexanoyl-CoA ⇌ H2O + Trans-Hex-2-enoyl-CoA  (cytosol)
   Genes: WP_045742460.1 or WP_045743079.1 or WP_045745134.1

5. Acyl-CoA dehydrogenase (octanoyl-CoA) (ACOAD3f), EC 1.3.99.3
   FAD + Octanoyl-CoA (n-C8:0CoA) ⇌ FADH2 + Trans-Oct-2-enoyl-CoA  (cytosol)
   Genes: WP_045739657.1 or WP_045743107.1 or WP_045746235.1 or WP_045746551.1

6. 3-hydroxyacyl-CoA dehydratase (3-hydroxyoctanoyl-CoA) (ECOAH3), EC 4.2.1.74
   (S)-3-Hydroxyoctanoyl-CoA ⇌ H2O + Trans-Oct-2-enoyl-CoA  (cytosol)
   Genes: WP_045742460.1 or WP_045743079.1 or WP_045745134.1

7. Acyl-CoA dehydrogenase (dodecanoyl-CoA) (ACOAD5f), EC 1.3.99.3
   Dodecanoyl-CoA (n-C12:0CoA) + FAD → Trans-Dodec-2-enoyl-CoA + FADH2  (cytosol)
   Genes: WP_045739657.1 or WP_045743107.1 or WP_045746235.1 or WP_045746551.1

8. 3-hydroxyacyl-CoA dehydratase (3-hydroxydodecanoyl-CoA) (ECOAH5), EC 4.2.1.74
   (S)-3-Hydroxydodecanoyl-CoA ⇌ Trans-Dodec-2-enoyl-CoA + H2O  (cytosol)
   Genes: WP_045742460.1 or WP_045743079.1 or WP_045745134.1

9. Acyl-CoA dehydrogenase (tetradecanoyl-CoA) (ACOAD6f), EC 1.3.99.3
   FAD + Tetradecanoyl-CoA (n-C14:0CoA) ⇌ FADH2 + Trans-Tetradec-2-enoyl-CoA  (cytosol)
   Genes: WP_045739657.1 or WP_045743107.1 or WP_045746235.1 or WP_045746551.1

10. 3-cis-2-trans-enoyl-CoA isomerase (CTECOAI6), EC 5.3.3.8
   Tetradecenoyl-CoA (n-C14:1CoA) ⇌ Trans-Tetradec-2-enoyl-CoA  (cytosol)
   Genes: WP_045742460.1 or WP_045745134.1 or WP_045748185.1

11. 3-hydroxyacyl-CoA dehydratase (3-hydroxytetradecanoyl-CoA) (ECOAH6), EC 4.2.1.74
   (S)-3-Hydroxytetradecanoyl-CoA ⇌ H2O + Trans-Tetradec-2-enoyl-CoA  (cytosol)
   Genes: WP_045742460.1 or WP_045743079.1 or WP_045745134.1

12. Acyl-CoA dehydrogenase (octadecanoyl-CoA) (ACOAD8f)
   FAD + Stearoyl-CoA (n-C18:0CoA) ⇌ FADH2 + Trans-Octadec-2-enoyl-CoA  (cytosol)
   Genes: WP_045739657.1 or WP_045743107.1 or WP_045746235.1 or WP_045746551.1

13. 3-cis-2-trans-enoyl-CoA isomerase (CTECOAI8), EC 5.3.3.8
   Octadecenoyl-CoA (n-C18:1CoA) ⇌ Trans-Octadec-2-enoyl-CoA  (cytosol)
   Genes: WP_045742460.1 or WP_045745134.1 or WP_045748185.1

14. 3-hydroxyacyl-CoA dehydratase (3-hydroxyoctadecanoyl-CoA) (ECOAH8), EC 4.2.1.134
   (S)-3-Hydroxyoctadecanoyl-CoA ⇌ H2O + Trans-Octadec-2-enoyl-CoA  (cytosol)
   Genes: WP_045742460.1 or WP_045743079.1 or WP_045745134.1

15. 3-cis-2-trans-enoyl-CoA isomerase (CTECOAI7), EC 5.3.3.8
   Hexadecenoyl-CoA (n-C16:1CoA) ⇌ Trans-Hexadec-2-enoyl-CoA  (cytosol)
   Genes: WP_045742460.1 or WP_045745134.1 or WP_045748185.1

16. Acyl-CoA dehydrogenase (hexadecanoyl-CoA) (ACOAD7f), EC 1.3.99.3
   FAD + Palmitoyl-CoA (n-C16:0CoA) ⇌ FADH2 + Trans-Hexadec-2-enoyl-CoA  (cytosol)
   Genes: WP_045739657.1 or WP_045743107.1 or WP_045746235.1 or WP_045746551.1

17. 3-hydroxyacyl-CoA dehydratase (3-hydroxyhexadecanoyl-CoA) (ECOAH7), EC 4.2.1.74
   (S)-3-Hydroxyhexadecanoyl-CoA ⇌ H2O + Trans-Hexadec-2-enoyl-CoA  (cytosol)
   Genes: WP_045742460.1 or WP_045743079.1 or WP_045745134.1

18. Acetyl-CoA C-acetyltransferase (ACACT1r), EC 2.3.1.9
   2 Acetyl-CoA ⇌ Acetoacetyl-CoA + CoA  (cytosol)
   Genes: WP_045742190.1 or WP_045742441.1 or WP_045743078.1 or WP_045744206.1 or WP_045746524.1 or WP_045747295.1

19. 3-hydroxyacyl-CoA dehydrogenase (acetoacetyl-CoA) (HACD1), EC 1.1.1.35
   Acetoacetyl-CoA + H+ + NADH ⇌ (S)-3-Hydroxybutanoyl-CoA + NAD+  (cytosol)
   Genes: WP_045742427.1 or WP_045743079.1

20. 3-hydroxyacyl-CoA dehydrogenase (acetoacetyl-CoA) (HACD1i), EC 1.1.1.35
   (S)-3-Hydroxybutanoyl-CoA + NAD+ → Acetoacetyl-CoA + H+ + NADH  (cytosol)
   Genes: WP_045743079.1 or WP_045748185.1

21. 3-ketoacyl-CoA thiolase (KAT1), EC 2.3.1.9
   Acetoacetyl-CoA + CoA → 2 Acetyl-CoA  (cytosol)
   Genes: WP_045743078.1 or WP_045744206.1 or WP_045746524.1

22. Acetyl-CoA C-acyltransferase (butanoyl-CoA) (r) (ACACT2r), EC 2.3.1.9
   Acetyl-CoA + Butanoyl-CoA ⇌ 3-Oxohexanoyl-CoA + CoA  (cytosol)
   Genes: WP_045742190.1 or WP_045743078.1 or WP_045744206.1

23. 3-hydroxyacyl-CoA dehydrogenase (3-oxohexanoyl-CoA) (HACD2), EC 1.1.1.35
   3-Oxohexanoyl-CoA + H+ + NADH ⇌ (S)-3-Hydroxyhexanoyl-CoA + NAD+  (cytosol)
   Genes: WP_045742427.1 or WP_045743079.1

24. 3-hydroxyacyl-CoA dehydrogenase (3-oxohexanoyl-CoA) (HACD2i), EC 1.1.1.35
   (S)-3-Hydroxyhexanoyl-CoA + NAD+ → 3-Oxohexanoyl-CoA + H+ + NADH  (cytosol)
   Genes: WP_045743079.1 or WP_045748185.1

25. Acetyl-CoA C-acyltransferase (hexanoyl-CoA) (r) (ACACT3r), EC 2.3.1.9
   Acetyl-CoA + Hexanoyl-CoA (n-C6:0CoA) ⇌ 3-Oxooctanoyl-CoA + CoA  (cytosol)
   Genes: WP_045742190.1 or WP_045743078.1 or WP_045744206.1

26. 3-hydroxyacyl-CoA dehydrogenase (3-oxooctanoyl-CoA) (HACD3), EC 1.1.1.35
   3-Oxooctanoyl-CoA + H+ + NADH ⇌ (S)-3-Hydroxyoctanoyl-CoA + NAD+  (cytosol)
   Genes: WP_045742427.1 or WP_045743079.1

27. 3-hydroxyacyl-CoA dehydrogenase (3-oxooctanoyl-CoA) (HACD3i), EC 1.1.1.35
   (S)-3-Hydroxyoctanoyl-CoA + NAD+ → 3-Oxooctanoyl-CoA + H+ + NADH  (cytosol)
   Genes: WP_045743079.1 or WP_045748185.1

28. Acetyl-CoA C-acyltransferase (octanoyl-CoA) (r) (ACACT4r), EC 2.3.1.9
   Acetyl-CoA + Octanoyl-CoA (n-C8:0CoA) ⇌ 3-Oxodecanoyl-CoA + CoA  (cytosol)
   Genes: WP_045742190.1 or WP_045743078.1 or WP_045744206.1

29. 3-hydroxyacyl-CoA dehydrogenase (3-oxodecanoyl-CoA) (HACD4), EC 1.1.1.35
   3-Oxodecanoyl-CoA + H+ + NADH ⇌ (S)-3-Hydroxydecanoyl-CoA + NAD+  (cytosol)
   Genes: WP_045742427.1 or WP_045743079.1

30. 3-hydroxyacyl-CoA dehydratase (3-hydroxydecanoyl-CoA) (ECOAH4), EC 4.2.1.74
   (S)-3-Hydroxydecanoyl-CoA ⇌ Trans-Dec-2-enoyl-CoA + H2O  (cytosol)
   Genes: WP_045742460.1 or WP_045743079.1 or WP_045745134.1

31. Acyl-CoA dehydrogenase (decanoyl-CoA) (ACOAD4f), EC 1.3.99.3
   Decanoyl-CoA (n-C10:0CoA) + FAD ⇌ Trans-Dec-2-enoyl-CoA + FADH2  (cytosol)
   Genes: WP_045739657.1 or WP_045743107.1 or WP_045746235.1 or WP_045746551.1

32. 3-hydroxyacyl-CoA dehydrogenase (3-oxodecanoyl-CoA) (HACD4i), EC 1.1.1.35
   (S)-3-Hydroxydecanoyl-CoA + NAD+ → 3-Oxodecanoyl-CoA + H+ + NADH  (cytosol)
   Genes: WP_045743079.1 or WP_045748185.1

33. Acetyl-CoA C-acyltransferase (dodecanoyl-CoA) (r) (ACACT6r), EC 2.3.1.9
   Acetyl-CoA + Dodecanoyl-CoA (n-C12:0CoA) ⇌ 3-Oxotetradecanoyl-CoA + CoA  (cytosol)
   Genes: WP_045742190.1 or WP_045743078.1 or WP_045744206.1

34. 3-hydroxyacyl-CoA dehydrogenase (3-oxotetradecanoyl-CoA) (HACD6), EC 1.1.1.35
   3-Oxotetradecanoyl-CoA + H+ + NADH ⇌ (S)-3-Hydroxytetradecanoyl-CoA + NAD+  (cytosol)
   Genes: WP_045742427.1 or WP_045743079.1

35. 3-hydroxyacyl-CoA dehydrogenase (3-oxotetradecanoyl-CoA) (HACD6i), EC 1.1.1.35
   (S)-3-Hydroxytetradecanoyl-CoA + NAD+ → 3-Oxotetradecanoyl-CoA + H+ + NADH  (cytosol)
   Genes: WP_045743079.1 or WP_045748185.1

36. Acetyl-CoA C-acyltransferase (tetradecanoyl-CoA) (r) (ACACT7r), EC 2.3.1.9
   Acetyl-CoA + Tetradecanoyl-CoA (n-C14:0CoA) ⇌ 3-Oxohexadecanoyl-CoA + CoA  (cytosol)
   Genes: WP_045742190.1 or WP_045743078.1 or WP_045744206.1

37. 3-hydroxyacyl-CoA dehydrogenase (3-oxohexadecanoyl-CoA) (HACD7), EC 1.1.1.35
   3-Oxohexadecanoyl-CoA + H+ + NADH ⇌ (S)-3-Hydroxyhexadecanoyl-CoA + NAD+  (cytosol)
   Genes: WP_045742427.1 or WP_045743079.1

38. 3-hydroxyacyl-CoA dehydrogenase (3-oxohexadecanoyl-CoA) (HACD7i), EC 1.1.1.35
   (S)-3-Hydroxyhexadecanoyl-CoA + NAD+ → 3-Oxohexadecanoyl-CoA + H+ + NADH  (cytosol)
   Genes: WP_045743079.1 or WP_045748185.1

39. Acetyl-CoA acyltransferase (hexadecanoyl-CoA), (r) (ACACT8r)
   3-Oxooctadecanoyl-CoA + CoA ⇌ Acetyl-CoA + Palmitoyl-CoA (n-C16:0CoA)  (cytosol)
   Genes: WP_045742190.1 or WP_045743078.1 or WP_045744206.1

40. Acetyl-CoA carboxylase (ACCOAC), EC 6.4.1.2
   Acetyl-CoA + ATP + Bicarbonate → ADP + H+ + Malonyl-CoA + Phosphate  (cytosol)

41. Malonyl-CoA-ACP transacylase (MCOATA), EC 2.3.1.86
   Acyl carrier protein + Malonyl-CoA ⇌ CoA + Malonyl-[acyl-carrier protein]  (cytosol)
   Genes: WP_045743475.1

42. Beta-ketoacyl-ACP synthase (KAS14), EC 2.3.1.86
   Acetyl-ACP + H+ + Malonyl-[acyl-carrier protein] → Acyl carrier protein + Acetoacetyl-ACP + CO2  (cytosol)
   Genes: WP_045740744.1 or WP_045740746.1 or WP_045742324.1 or (WP_045740744.1 and WP_052720195.1)

43. Acetyl-CoA ACP transacylase (ACOATA), EC 2.3.1.86
   Acyl carrier protein + Acetyl-CoA ⇌ Acetyl-ACP + CoA  (cytosol)
   Genes: WP_045740744.1 or WP_045740746.1 or WP_045742324.1 or WP_052720195.1

44. Beta-ketoacyl-ACP synthase (2) (KAS15), EC 2.3.1.180
   Acetyl-CoA + H+ + Malonyl-[acyl-carrier protein] → Acetoacetyl-ACP + CO2 + CoA  (cytosol)
   Genes: WP_045740744.1 or WP_045740746.1 or WP_045742324.1 or WP_052720195.1 or WP_083449653.1 or (WP_045740744.1 and WP_052720195.1)

45. 3-hydroxy-myristoyl-ACP synthesis (KAS16)
   Dodecanoyl-ACP (n-C12:0ACP) + 2 H+ + Malonyl-[acyl-carrier protein] + NADPH → (R)-3-Hydroxytetradecanoyl-[acyl-carrier protein] + Acyl carrier protein + CO2 + NADP+  (cytosol)
   Genes: (WP_045740744.1 and WP_045745821.1) or (WP_045739812.1 and WP_045740744.1 and WP_052720195.1) or (WP_045740744.1 and WP_045741603.1 and WP_052720195.1) or (WP_045740744.1 and WP_045746234.1 and WP_052720195.1)

46. Malonyl-ACP decarboxylase (MACPD), EC 4.1.1.87
   H+ + Malonyl-[acyl-carrier protein] → Acetyl-ACP + CO2  (cytosol)
   Genes: WP_045740744.1 or WP_045740746.1 or WP_045742324.1

47. Acetyl-CoA C-acyltransferase (decanoyl-CoA) (r) (ACACT5r), EC 2.3.1.9
   3-Oxododecanoyl-CoA + CoA → Acetyl-CoA + Decanoyl-CoA (n-C10:0CoA)  (cytosol)
   Genes: WP_045742190.1 or WP_045743078.1 or WP_045744206.1

48. 3-hydroxyacyl-CoA dehydrogenase (3-oxododecanoyl-CoA) (HACD5), EC 1.1.1.35
   3-Oxododecanoyl-CoA + H+ + NADH ⇌ (S)-3-Hydroxydodecanoyl-CoA + NAD+  (cytosol)
   Genes: WP_045742427.1 or WP_045743079.1

49. 3-hydroxyacyl-CoA dehydrogenase (3-oxododecanoyl-CoA) (HACD5i), EC 1.1.1.35
   (S)-3-Hydroxydodecanoyl-CoA + NAD+ → 3-Oxododecanoyl-CoA + H+ + NADH  (cytosol)
   Genes: WP_045743079.1 or WP_045748185.1

50. 3-hydroxyacyl-CoA dehydrogenase (3-oxooctadecanoyl-CoA), peroxisomal (HACD8), EC 1.1.1.35
   3-Oxooctadecanoyl-CoA + H+ + NADH ⇌ (S)-3-Hydroxyoctadecanoyl-CoA + NAD+  (cytosol)
   Genes: WP_045742427.1 or WP_045743079.1

51. 3-hydroxyacyl-CoA dehydrogenase (3-oxooctadecanoyl-CoA) (HACD8i), EC 1.1.1.35
   (S)-3-Hydroxyoctadecanoyl-CoA + NAD+ → 3-Oxooctadecanoyl-CoA + H+ + NADH  (cytosol)
   Genes: WP_045743079.1 or WP_045748185.1